L-fucose degradation in Schaalia georgiae F0490

Class: Carbohydrate degradation. Proteins placed by automatic annotation (unreviewed entries).

Sub-pathway: L-lactaldehyde and glycerone phosphate from L-fucose
Step 1 of 3: L-fucose isomerase (EC 5.3.1.25). Genes: fucI (HMPREF1317_0871, J1HLR0)
  L-fucose = L-fuculose [RHEA:17233]
